Organism: Methanohalophilus mahii DSM 5219, genome GCF_000025865.1 (Euryarchaeota); 6 of 18 orthologous groups of one pathway present.

- GldA, Glycerol dehydrogenase (COG0371; EC 1.1.1.6): MMAH_RS07000 (WP_281033912.1, 355 aa)
- PksG, 3-hydroxy-3-methylglutaryl CoA synthase (COG3425; EC 2.3.3.10): MMAH_RS00820 (WP_013036642.1, 349 aa)
- HMG1, Hydroxymethylglutaryl-CoA reductase (COG1257; EC 1.1.1.34): MMAH_RS02855 (WP_013037035.1, 414 aa)
- ERG12, Mevalonate kinase (COG1577; EC 2.7.1.36): MMAH_RS07705 (WP_013037987.1, 305 aa)
- LldD, Isopentenyl-diphosphate delta-isomerase (COG1304; EC 5.3.3.2): MMAH_RS07715 (WP_157198718.1, 365 aa)
- IspA, Geranylgeranyl pyrophosphate synthase (COG0142; EC 2.5.1.10): MMAH_RS07210 (WP_013037892.1, 292 aa), MMAH_RS07725 (WP_013037991.1, 321 aa)
Not found in this genome: GlpA (COG0578), GpsA (COG0240), DAK1 (COG2376), ERG8 (COG3890), MVD1 (COG3407), Idi (COG1443), Dxr (COG0743), IspD (COG1211), IspE (COG1947), IspF (COG0245), IspG (COG0821), IspH (COG0761)

Pathway or system: Isoprenoid biosynthesis.
